L-leucine biosynthesis in Antrihabitans stalactiti

Class: Amino-acid biosynthesis. Proteins placed by automatic annotation (unreviewed entries).

Sub-pathway: L-leucine from 3-methyl-2-oxobutanoate
Step 1 of 4: 2-isopropylmalate synthase (EC 2.3.3.13). Genes: leuA (FGL95_17360, A0A848KES5)
  3-methyl-2-oxobutanoate + acetyl-CoA + H2O = (2S)-2-isopropylmalate + CoA + H(+) [RHEA:21524]
Step 2 of 4: 3-isopropylmalate dehydratase (EC 4.2.1.33). Genes: leuD (FGL95_04970, A0A848K7C4), leuC (FGL95_04975, A0A848KCF9), leuD (FGL95_28740, A0A848KU13)
  (2R,3S)-3-isopropylmalate = (2S)-2-isopropylmalate [RHEA:32287]
Step 3 of 4: 3-isopropylmalate dehydrogenase (EC 1.1.1.85). Genes: leuB (FGL95_05045, A0A848K6L8)
  (2R,3S)-3-isopropylmalate + NAD(+) = 4-methyl-2-oxopentanoate + CO2 + NADH [RHEA:32271]
Step 4 of 4: branched-chain-amino-acid transaminase (EC 2.6.1.42). Genes: FGL95_07300 (A0A848KF75)
  L-valine + 2-oxoglutarate = 3-methyl-2-oxobutanoate + L-glutamate [RHEA:24813]
  L-leucine + 2-oxoglutarate = 4-methyl-2-oxopentanoate + L-glutamate [RHEA:18321]
  L-isoleucine + 2-oxoglutarate = (S)-3-methyl-2-oxopentanoate + L-glutamate [RHEA:24801]
